MapMan bin: RNA biosynthesis > transcriptional regulation > transcriptional repression > transcriptional repressor (NF-X1)
Species: Cardamine hirsuta
Database: MapMan bin assignment (PLAZA 5.0)
Identifier: 15.5.51.5
Parent bin: RNA biosynthesis > transcriptional regulation > transcriptional repression

Genes assigned to this bin (2):
- CARHR010270
- CARHR030690
